Coenzyme F420 biosynthesis in Mycobacterium parmense

Class: Cofactor biosynthesis. Proteins placed by automatic annotation (unreviewed entries).

Member: 2-phospho-L-lactate transferase (EC 2.7.8.28). Genes: cofD (MPRM_28460, A0A7I7YUM0)
  enolpyruvoyl-2-diphospho-5'-guanosine + 7,8-didemethyl-8-hydroxy-5-deazariboflavin = dehydro coenzyme F420-0 + GMP + H(+) [RHEA:27510]
Member: phosphoenolpyruvate guanylyltransferase (EC 2.7.7.105). Genes: cofC (MPRM_23680, A0A7I7YUX3)
  phosphoenolpyruvate + GTP + H(+) = enolpyruvoyl-2-diphospho-5'-guanosine + diphosphate [RHEA:30519]
Member: coenzyme F420-0:L-glutamate ligase (EC 6.3.2.31); coenzyme F420-1:gamma-L-glutamate ligase (EC 6.3.2.34); dehydro coenzyme F420 reductase (EC 1.3.8.17). Genes: fbiB (MPRM_28470, A0A7I7YUL5)
  oxidized coenzyme F420-0 + GTP + L-glutamate = oxidized coenzyme F420-1 + GDP + phosphate + H(+) [RHEA:30555]
  oxidized coenzyme F420-1 + GTP + L-glutamate = oxidized coenzyme F420-2 + GDP + phosphate + H(+) [RHEA:30523]
  oxidized coenzyme F420-0 + FMN + H(+) = dehydro coenzyme F420-0 + FMNH2 [RHEA:60360]
  oxidized coenzyme F420-(gamma-L-Glu)(n) + GTP + L-glutamate = oxidized coenzyme F420-(gamma-L-Glu)(n+1) + GDP + phosphate + H(+) [RHEA:51236]
